AGORA2 Lactobacillus florum 2F: Fructose and mannose metabolism
Organism: Lactobacillus florum 2F
4 reactions and 4 genes.
Reactions are grouped by the subsystem they have in other AGORA2 strains.

- D-Fructose 1-phosphate ⇌ Dihydroxyacetone phosphate + D-Glyceraldehyde in the cytoplasm. D-Fructose 1-Phosphate D-Glyceraldehyde-3-Phosphate-Lyase (EC 4.1.2.13), encoded by B807_RS01245. Rhea 30854; KEGG R02568; MetaNetX MNXR99460.
- NAD+ + D-glucitol → D-Fructose + H+ + NADH in the cytoplasm. D-Sorbitol Dehydrogenase (D-Fructose Producing) (EC 1.1.1.14, 1.1.1.15), encoded by B807_RS00060. KEGG R00875; MetaNetX MNXR104283.
- ATP + D-Fructose → ADP + D-Fructose 6-phosphate + H+ in the cytoplasm. Hexokinase (D-Fructose:ATP) (EC 2.7.1.1, 2.7.1.4), encoded by B807_RS05525. KEGG R00867; MetaNetX MNXR100614.
- D-Fructose 6-phosphate + phosphate → Acetyl phosphate + D-Erythrose 4-phosphate + H2O in the cytoplasm. D-Fructose-6-phosphate D-erythrose-4-phosphate-lyase (EC 4.1.2.22), encoded by B807_RS00510. MetaNetX MNXR84793.